Organism: Ovis aries

Receptors in cell-cell communication lists:
ITGA4: listed by ConnectomeDB2025; inferred from the human pair; PMID 28913673

Ligand: ADAM29